Threonine biosynthesis from homoserine

Organism: Selaginella moellendorffii
Source: Plant Reactome R-SMO-1119262; GO: L-threonine biosynthetic process (GO:0009088)

Inferred computationally, by protein orthology, from the curated rice pathway; names of forms and residue numbers follow that pathway's proteins.

Part of: Amino acid biosynthesis

Steps in order:

1. homoserine kinase
Inputs: homoserine + ATP
Outputs: O-phospho-L-homoserine + ADP
Takes place in: plastid stroma
Catalysed by: Homologues of GHMP kinases ATP-binding protein (LOC_OS02G58510.1) [cytosol], homoserine kinase activity (EC 2.7.1.39)
Where:
  homoserine = L-homoserine
  Homologues of GHMP kinases ATP-binding protein (LOC_OS02G58510.1) = any of LOC9634617, LOC9654162
Follows, from another pathway: homoserine dehydrogenase (in Homoserine biosynthesis)
Followed by: step 2

2. threonine synthase
Inputs: O-phospho-L-homoserine + H2O
Outputs: Pi + L-Thr
Takes place in: cytosol
Catalysed by: Homologues of threonine synthase (LOC_OS01G49890.1), threonine synthase activity (EC 4.2.3.1)
Where:
  L-Thr = L-threonine zwitterion
  Homologues of threonine synthase (LOC_OS01G49890.1) = any of LOC9649099, LOC9633219

Genes (4): LOC9633219, LOC9634617, LOC9649099, LOC9654162